Streptococcus pneumoniae Taiwan19F-14: enzymatic reactions outside pathways, EC 5.99

Source: SPNE487213Cyc

Reactions:
- a negatively supercoiled DNA <=> a relaxed DNA (EC 5.99.1.2; 5.99.1.2-RXN)
   enzyme: DNA topoisomerase IV subunit B, encoded by parE (SPT_1351); located in cytoplasm
   enzyme: DNA topoisomerase IV subunit A, encoded by parC (SPT_1349); located in cytoplasm
   enzyme: DNA topoisomerase I, encoded by topA (SPT_0965); located in cytoplasm
- a double stranded DNA + ATP <=> a negatively supercoiled DNA + ADP + phosphate (EC 5.99.1.3; 5.99.1.3-RXN)
   enzyme: DNA gyrase subunit B, encoded by gyrB (SPT_1393); located in cytoplasm
   enzyme: DNA gyrase subunit A, encoded by gyrA (SPT_1010); located in cytoplasm
- a DNA segment <=> a DNA segment in reverse orientation (EC 5.99.1; RXN0-5100)
   enzyme: recombinase A, encoded by recA (SPT_1898); located in cytoplasm
